Glycine, serine, alanine, and threonine metabolism in Cellulophaga lytica DSM 7489
Subsystem of EMBL GEMs Cellulophaga lytica DSM 7489, a genome-scale metabolic model of Cellulophaga lytica DSM 7489. It holds 3 reactions and 2 genes.
The model file names no subsystems; reactions are grouped by the subsystem or pathway that their identifiers have in BiGG, VMH, KEGG or MetaCyc, so a group may be only a fragment of its pathway.

1. Glycine C acetyltransferase  irreversible, EC 2.3.1.37
   L-2-Amino-3-oxobutanoate + Coenzyme A → Acetyl-CoA + Glycine  (cytosol)
   Genes: kbl [WP_013620820_1]

2. L-allo-Threonine Aldolase, EC 4.1.2.5
   L-Allo-threonine → Acetaldehyde + Glycine  (cytosol)
   Genes: glyA [WP_013622216_1]

3. Threonine aldolase, EC 4.1.2.5
   L-Threonine → Acetaldehyde + Glycine  (cytosol)
   Genes: glyA [WP_013622216_1]

Genes: kbl, glyA